HMGCS2: predicted functional interactions
Reactome functional interaction network. Organism: Homo sapiens.

HMGCS2 has a predicted functional interaction (classifier score) with HSD17B10 (0.88).